Cysteine Metabolism in Nocardioides alkalitolerans DSM 16699
Subsystem of EMBL GEMs Nocardioides alkalitolerans DSM 16699, a genome-scale metabolic model of Nocardioides alkalitolerans DSM 16699. It holds 7 reactions and 16 genes.
The model file names no subsystems; reactions are grouped by the subsystem or pathway that their identifiers have in BiGG, VMH, KEGG or MetaCyc, so a group may be only a fragment of its pathway.

reaction | equation | compartment | EC | gene rule | PMID
AMPTASECG: Alanyl aminopeptidase (cys-gly) | Cys-Gly + H2O -> L-Cysteine + Glycine | cytosol | 3.4.13.18 | WP_028472239.1 or WP_052336495.1 | -
SADT2: Sulfate adenyltransferase | ATP + GTP + H2O + Sulfate -> Adenosine 5'-phosphosulfate + GDP + Phosphate + Diphosphate | cytosol | 2.7.7.4 | WP_028472764.1 or (WP_028473857.1 and WP_028473858.1) | -
ADSK: Adenylyl-sulfate kinase | Adenosine 5'-phosphosulfate + ATP -> ADP + H+ + 3'-Phosphoadenylyl sulfate | cytosol | 2.7.1.25 | WP_043643971.1 or WP_084540990.1 or (WP_028473857.1 and WP_028473858.1) | -
PAPSR: Phosphoadenylyl-sulfate reductase (thioredoxin) | 3'-Phosphoadenylyl sulfate + Reduced thioredoxin -> 2 H+ + Adenosine 3',5'-bisphosphate + Sulfite + Oxidized thioredoxin | cytosol | 1.8.4.8 | WP_028473506.1 or WP_028474387.1 or WP_084541515.1 | -
BPNT: 3',5'-bisphosphate nucleotidase | H2O + Adenosine 3',5'-bisphosphate -> AMP + Phosphate | cytosol | 3.1.3.7 | WP_028472868.1 or WP_043641934.1 | -
SERAT: Serine O-acetyltransferase | Acetyl-CoA + L-Serine <-> O-Acetyl-L-serine + CoA | cytosol | 2.3.1.30 | WP_084540905.1 | -
CYSS: Cysteine synthase | O-Acetyl-L-serine + Hydrogen sulfide -> Acetate + L-Cysteine + H+ | cytosol | 2.5.1.65 | WP_028472203.1 or WP_028472291.1 or WP_052337233.1 | -

Genes: WP_043643971.1, WP_084540990.1, WP_028473857.1, WP_028473858.1, WP_028472239.1, WP_052336495.1, WP_028472868.1, WP_043641934.1, WP_028472203.1, WP_028472291.1, WP_052337233.1, WP_028473506.1, WP_028474387.1, WP_084541515.1, WP_028472764.1, WP_084540905.1